Lipoate biosynthesis in Zophobihabitans entericus IPMB12

Genome GCF_011745665.1 (Gammaproteobacteria); 3 of 3 orthologous groups present.

- LipA, Lipoate synthase (COG0320; EC 2.8.1.8): IPMB12_RS08765 (WP_166916906.1, 321 aa)
- LipB, Lipoate-protein ligase B (COG0321; EC 2.3.1.181): IPMB12_RS08770 (WP_166916907.1, 217 aa)
- LplA, Lipoate-protein ligase A (COG0095; EC 6.3.1.20): IPMB12_RS10125 (WP_166917306.1, 338 aa)
